2-deoxy-D-ribose 1-phosphate degradation in Kosakonia arachidis

Class: Carbohydrate degradation. Proteins placed by automatic annotation (unreviewed entries).

Sub-pathway: D-glyceraldehyde 3-phosphate and acetaldehyde from 2-deoxy-alpha-D-ribose 1-phosphate
Step 2 of 2: deoxyribose-phosphate aldolase (EC 4.1.2.4). Genes: deoC (SAMN05192562_103482, A0A1I7CE73)
  2-deoxy-D-ribose 5-phosphate = D-glyceraldehyde 3-phosphate + acetaldehyde [RHEA:12821]
